Phospholipid metabolism in Trichococcus shcherbakoviae subsp. psychrophilus

Class: Lipid metabolism. Proteins placed by automatic annotation (unreviewed entries).

Member: acyl phosphate:glycerol-3-phosphate acyltransferase (EC 2.3.1.275). Genes: plsY (FHK04_06185, A0A5C5E7Y0)
  an acyl phosphate + sn-glycerol 3-phosphate = a 1-acyl-sn-glycero-3-phosphate + phosphate [RHEA:34075]
Member: phosphate acyltransferase (EC 2.3.1.274). Genes: plsX (FHK04_07015, A0A5C5EAM2)
  a fatty acyl-[ACP] + phosphate = an acyl phosphate + holo-[ACP] [RHEA:42292]
